Organism: Petunia axillaris
Source: MapMan bin assignment (PLAZA 5.0)

Genes assigned to this bin (1):
- Peaxi162Scf00454g00225

MapMan bin: Vesicle trafficking > post-Golgi trafficking > vesicle tethering > RAB-GTPase membrane association > RAB-GTPase geranylgeranyltransferase (RGT) complex > subunit alpha
Identifier: 22.3.4.4.1.1
Parent bin: Vesicle trafficking > post-Golgi trafficking > vesicle tethering > RAB-GTPase membrane association > RAB-GTPase geranylgeranyltransferase (RGT) complex
